Pathway: beta-Lactam resistance - Diaphorobacter nitroreducens
KEGG pathway dpy01501
Organism: Diaphorobacter nitroreducens (Prokaryotes > Bacteria > Betaproteobacteria > Diaphorobacter)
Genes are placed on KEGG's reference pathway by orthology. The organism may not use every step.
Class: Human Diseases > Drug resistance: antimicrobial

Interactions and regulation (reference wiring, genes placed by orthology):
  UDPMurNAc(oyl-L-Ala-D-gamma-Glu-L-Lys-D-Ala-D-Ala) inhibits BA022_06395 [ampR].
  beta-Lactam antibiotics inhibits BA022_05720 [mrcA]/BA022_11240 [mrcA], BA022_13720 [mrdA], BA022_17495 [ftsI] and the complex of BA022_13320 [acrB] + BA022_13315 [acrA] + BA022_04725 [tolC] group (BA022_04725 [tolC], BA022_04930 [tolC], BA022_06550 [oprM], BA022_13325 [oprM], BA022_02060 [oprM], BA022_03755 [oprM]).
  beta-Lactam antibiotics indirectly activates BA022_13865 [ampG]/BA022_08655 [ampG].
  BA022_13865 [ampG]/BA022_08655 [ampG] indirectly activates BA022_00680 [nagZ].
  BA022_00680 [nagZ] indirectly inhibits BA022_06395 [ampR].

Genes:
  BA022_13865: AmpG family muropeptide MFS transporter [K08218]
  BA022_08655: hypothetical protein [K08218]
  BA022_00680: beta-N-acetylhexosaminidase [K01207; EC 3.2.1.52]
  BA022_06395: LysR family transcriptional regulator [K17850]
  BA022_13315: efflux transporter periplasmic adaptor subunit [K03585]
  BA022_13320: multidrug efflux RND transporter permease subunit [K18138]
  BA022_06550: RND transporter [K18139]
  BA022_13325: multidrug transporter [K18139]
  BA022_02060: transporter [K18139]
  BA022_03755: RND transporter [K18139]
  BA022_04725: hypothetical protein [K12340]
  BA022_04930: channel protein TolC [K12340]
  BA022_05720: penicillin-binding protein [K05366; EC 2.4.99.28, 3.4.16.4]
  BA022_11240: penicillin-binding protein [K05366; EC 2.4.99.28, 3.4.16.4]
  BA022_13720: penicillin-binding protein 2 [K05515; EC 3.4.16.4]
  BA022_17495: cell division protein [K03587; EC 3.4.16.4]
